Clade-specific metabolism > Brassicaceae > glucosinolate biosynthesis > secondary modifications > benzoyl-CoA ligase (BZO1)
Gossypium hirsutum, MapMan bin assignment (PLAZA 5.0)

Identifier: 30.1.1.10.5
Parent bin: Clade-specific metabolism > Brassicaceae > glucosinolate biosynthesis > secondary modifications

Genes assigned to this bin (3):
- Gohir.A11G170100
- Gohir.D08G048600
- Gohir.D11G177100
